Sulfur relay system - Streptomyces cyanogenus
KEGG pathway scyg04122
Organism: Streptomyces cyanogenus (Prokaryotes > Bacteria > Actinomycetota > Streptomyces)
Derived from the reference map by orthology, which does not show that the pathway is active here.
Class: Genetic Information Processing > Folding, sorting and degradation

Interactions and regulation (reference wiring, genes placed by orthology):
Key: -> activation, -| inhibition, => induced expression, =| repressed expression, --- binding, -+- dissociation, ..> indirect effect, -/- lost interaction, ... state change.
iscS1/iscS2 -> sseA/S1361_18700 [TST]
cysO1/cysO2/S1361_18730 [moaD] --- moeZ
cysO1/cysO2/S1361_18730 [moaD] -> moaE1
iscS1/iscS2 -> moeZ

Genes:
iscS1 (S1361_11850): Cysteine desulfurase [K04487; EC 2.8.1.7]
iscS2 (S1361_27180): Cysteine desulfurase [K04487; EC 2.8.1.7]
S1361_18700: Putative thiosulfate sulfurtransferase [K01011; EC 2.8.1.1, 2.8.1.2]
sseA (S1361_29030): 3-mercaptopyruvate sulfurtransferase [K01011; EC 2.8.1.1, 2.8.1.2]
mnmA (S1361_27190): tRNA-specific 2-thiouridylase MnmA [K00566; EC 2.8.1.13]
moaE1 (S1361_25760): Molybdopterin synthase catalytic subunit 1 [K03635; EC 2.8.1.12]
moaA1 (S1361_10020): Cyclic pyranopterin monophosphate synthase [K03639; EC 4.1.99.22]
cysO1 (S1361_15735): Sulfur carrier protein CysO [K03636]
cysO2 (S1361_18230): Sulfur carrier protein CysO [K03636]
S1361_18730: ThiS family protein [K03636]
moeZ (S1361_25645): putative adenylyltransferase/sulfurtransferase MoeZ [K21147; EC 2.7.7.80, 2.7.7.-, 2.8.1.11, 2.8.1.-]
moaC2 (S1361_17095): Cyclic pyranopterin monophosphate synthase accessory protein 2 [K03637; EC 4.6.1.17]
thiS (S1361_11610): Sulfur carrier protein ThiS [K03154]
cysM2 (S1361_15730): O-phosphoserine sulfhydrylase [K21148; EC 2.5.1.113]
mec (S1361_15740): CysO-cysteine peptidase [K21140; EC 3.13.1.6]
